Organism: Ruminiclostridium herbifermentans. Proteins placed by automatic annotation (unreviewed entries).

Sub-pathway: N(2)-acetyl-L-ornithine from L-glutamate
Step 1 of 4: amino-acid N-acetyltransferase (EC 2.3.1.1); glutamate N-acetyltransferase (EC 2.3.1.35). Genes: argJ (EHE19_008025, A0A4U7JL77)
  L-glutamate + acetyl-CoA = N-acetyl-L-glutamate + CoA + H(+) [RHEA:24292]
  N(2)-acetyl-L-ornithine + L-glutamate = N-acetyl-L-glutamate + L-ornithine [RHEA:15349]
Step 2 of 4: acetylglutamate kinase (EC 2.7.2.8). Genes: argB (EHE19_003040, A0A4U7JHU2)
  N-acetyl-L-glutamate + ATP = N-acetyl-L-glutamyl 5-phosphate + ADP [RHEA:14629]
Step 3 of 4: N-acetyl-gamma-glutamyl-phosphate reductase (EC 1.2.1.38). Genes: argC (EHE19_003045, A0A4U7JFN6)
  N-acetyl-L-glutamate 5-semialdehyde + phosphate + NADP(+) = N-acetyl-L-glutamyl 5-phosphate + NADPH + H(+) [RHEA:21588]
Step 4 of 4: acetylornithine transaminase (EC 2.6.1.11). Genes: argD (EHE19_003035, A0A4U7JJR9)
  N(2)-acetyl-L-ornithine + 2-oxoglutarate = N-acetyl-L-glutamate 5-semialdehyde + L-glutamate [RHEA:18049]

Sub-pathway: carbamoyl phosphate from bicarbonate
Step 1 of 1: carbamoyl-phosphate synthase (glutamine-hydrolyzing) (EC 6.3.5.5). Genes: carA (EHE19_003030, A0A4U7JFH9), carA (EHE19_008855, A0A4U7JJD5)
  hydrogencarbonate + L-glutamine + 2 ATP + H2O = carbamoyl phosphate + L-glutamate + 2 ADP + phosphate + 2 H(+) [RHEA:18633]
  L-glutamine + H2O = L-glutamate + NH4(+) [RHEA:15889]
Step 1 of 1: carbamoyl-phosphate synthase (glutamine-hydrolyzing) (EC 6.3.5.5); carbamoyl-phosphate synthase (ammonia) (EC 6.3.4.16). Genes: carB (EHE19_003025, A0A4U7JFH1), carB (EHE19_008860, A0A4U7JL80)
  hydrogencarbonate + L-glutamine + 2 ATP + H2O = carbamoyl phosphate + L-glutamate + 2 ADP + phosphate + 2 H(+) [RHEA:18633]
  hydrogencarbonate + NH4(+) + 2 ATP = carbamoyl phosphate + 2 ADP + phosphate + 2 H(+) [RHEA:18029]

Sub-pathway: L-arginine from L-ornithine and carbamoyl phosphate
Step 2 of 3: argininosuccinate synthase (EC 6.3.4.5). Genes: argG (EHE19_007600, A0A4U7JP16)
  L-citrulline + L-aspartate + ATP = 2-(N(omega)-L-arginino)succinate + AMP + diphosphate + H(+) [RHEA:10932]
Step 3 of 3: argininosuccinate lyase (EC 4.3.2.1). Genes: argH (EHE19_009800, A0A4U7JKF6), argH (EHE19_007595, A0A4U7JLT7)
  2-(N(omega)-L-arginino)succinate = fumarate + L-arginine [RHEA:24020]

Not placed at a step:
Other members. Genes: argR (EHE19_011235, A0A4U7JJX2)

Pathway: L-arginine biosynthesis (amino-acid biosynthesis) in Ruminiclostridium herbifermentans.
